Cell wall organisation > cutin and suberin > cuticular lipid formation > acyl-reduction pathway > fatty acyl CoA reductase
Utricularia gibba, MapMan bin assignment (PLAZA 5.0)

Identifier: 21.9.1.6.1
Parent bin: Cell wall organisation > cutin and suberin > cuticular lipid formation > acyl-reduction pathway

Genes assigned to this bin (4):
unitig_27.g25038, unitig_27.g25037, unitig_22.g6002, unitig_27.g25036
